Gluconeogenesis in Kineosporiaceae bacterium SCSIO 59966

Genome GCA_020881835.1 (Actinomycetota); 3 of 6 orthologous groups present.

- PpsA, Phosphoenolpyruvate synthase/pyruvate phosphate dikinase (COG0574; EC 2.7.9.1;EC 2.7.9.2): HJG43_01435 (UER53439.1, 905 aa)
  pyruvate + phosphate + ATP = phosphoenolpyruvate + AMP + diphosphate + H(+); pyruvate + ATP + H2O = phosphoenolpyruvate + AMP + phosphate + 2 H(+)
- PckG, Phosphoenolpyruvate carboxykinase, GTP-dependent (COG1274; EC 4.1.1.32): HJG43_00545 (UER53287.1, 608 aa)
  oxaloacetate + GTP = phosphoenolpyruvate + GDP + CO2
- SuhB, Archaeal fructose-1,6-bisphosphatase (COG0483; EC 3.1.3.11): HJG43_05410 (UER54077.1, 275 aa), HJG43_10340 (UER54871.1, 280 aa)
  beta-D-fructose 1,6-bisphosphate + H2O = beta-D-fructose 6-phosphate + phosphate
Not found in this genome: PckA (COG1866), Fbp (COG0158), FbpC (COG3855)
